One subsystem of EMBL GEMs Mesoflavibacter zeaxanthinifaciens S86, a genome-scale metabolic model of Mesoflavibacter zeaxanthinifaciens S86: 31 reactions and 17 genes.
The model file names no subsystems; reactions are grouped by the subsystem or pathway that their identifiers have in BiGG, VMH, KEGG or MetaCyc, so a group may be only a fragment of its pathway.

reaction | equation | compartment | EC | gene rule | PMID
4 aminobutyrate reversible transport in via proton symport | 4-Aminobutanoate [extracellular space] + H+ [extracellular space] ⇌ 4-Aminobutanoate [cytosol] + H+ [cytosol] | several | - | - | -
Acetaldehyde reversible transport | Acetaldehyde [extracellular space] ⇌ Acetaldehyde [cytosol] | several | - | none (spontaneous) | -
L alanine reversible transport via proton symport | L-Alanine [extracellular space] + H+ [extracellular space] ⇌ L-Alanine [cytosol] + H+ [cytosol] | several | - | WP_010516892.1 | -
Alanine-Sodium symporter | L-Alanine [extracellular space] + Sodium [extracellular space] → L-Alanine [cytosol] + Sodium [cytosol] | several | - | WP_010516892.1 or WP_010519821.1 | -
CO2 transporter via diffusion | CO2 [extracellular space] ⇌ CO2 [cytosol] | several | - | none (spontaneous) | -
Deoxyadenosine transport in via proton symport | Deoxyadenosine [extracellular space] + H+ [extracellular space] → Deoxyadenosine [cytosol] + H+ [cytosol] | several | - | WP_010518313.1 | -
Deoxycytidine transport in via proton symport | Deoxycytidine [extracellular space] + H+ [extracellular space] → Deoxycytidine [cytosol] + H+ [cytosol] | several | - | WP_010518313.1 | -
Deoxyuridine transport in via proton symport | Deoxyuridine [extracellular space] + H+ [extracellular space] → Deoxyuridine [cytosol] + H+ [cytosol] | several | - | WP_010518313.1 | -
Ethanolamine transport via diffusion  extracellular | Ethanolamine [extracellular space] ⇌ Ethanolamine [cytosol] | several | - | - | -
L-fucose transport via proton symport | L-Fucose [extracellular space] + H+ [extracellular space] ⇌ L-Fucose [cytosol] + H+ [cytosol] | several | - | WP_010519712.1 | -
Glyceraldehyde facilitated diffusion | D-Glyceraldehyde [extracellular space] ⇌ D-Glyceraldehyde [cytosol] | several | - | WP_010518173.1 | -
Glycolate transport via proton symport, reversible | Glycolate [extracellular space] + H+ [extracellular space] ⇌ Glycolate [cytosol] + H+ [cytosol] | several | - | - | -
Glycerol transport via channel | Glycerol [cytosol] ⇌ Glycerol [extracellular space] | several | - | WP_010518173.1 | -
Glycine reversible transport via proton symport | Glycine [extracellular space] + H+ [extracellular space] ⇌ Glycine [cytosol] + H+ [cytosol] | several | - | WP_010516892.1 | -
Glutathione transport | Reduced glutathione [extracellular space] → Reduced glutathione [cytosol] | several | - | - | -
H2O transport via diffusion | H2O [extracellular space] ⇌ H2O [cytosol] | several | - | WP_010519941.1 (can also be spontaneous) | -
H2St | Hydrogen sulfide [extracellular space] ⇌ Hydrogen sulfide [cytosol] | several | - | none (spontaneous) | -
Potassium reversible transport  via proton symport | H+ [extracellular space] + Potassium [extracellular space] → H+ [cytosol] + Potassium [cytosol] | several | - | WP_010519160.1 or WP_010520115.1 or WP_029511536.1 | -
Lactose transport via proton symport | H+ [extracellular space] + Lactose [extracellular space] ⇌ H+ [cytosol] + Lactose [cytosol] | several | - | - | -
Nicotinic acid transport | Nicotinate [extracellular space] → Nicotinate [cytosol] | several | - | - | -
Sodium proton antiporter  HNA is 11 | Sodium [cytosol] + H+ [extracellular space] → H+ [cytosol] + Sodium [extracellular space] | several | - | WP_010516574.1 or WP_010518926.1 | -
Ammonia reversible transport | Ammonium [extracellular space] ⇌ Ammonium [cytosol] | several | - | WP_010517743.1 (can also be spontaneous) | -
O2 transport  diffusion | O2 [extracellular space] ⇌ O2 [cytosol] | several | - | none (spontaneous) | -
Phosphate reversible transport via symport | H+ [extracellular space] + Phosphate [extracellular space] ⇌ H+ [cytosol] + Phosphate [cytosol] | several | - | WP_010518540.1 | -
L proline reversible transport via proton symport | H+ [extracellular space] + L-Proline [extracellular space] ⇌ H+ [cytosol] + L-Proline [cytosol] | several | - | WP_010518670.1 or WP_029511568.1 | -
Na+/Proline-L symporter | Sodium [extracellular space] + L-Proline [extracellular space] → Sodium [cytosol] + L-Proline [cytosol] | several | - | WP_010518141.1 | -
Pyridoxine transport via diffusion | Pyridoxine [extracellular space] ⇌ Pyridoxine [cytosol] | several | - | - | -
SO4t4 2 | 2 Sodium [extracellular space] + Sulfate [extracellular space] → 2 Sodium [cytosol] + Sulfate [cytosol] | several | - | WP_010517626.1 | -
Urea transport via facilitate diffusion | Urea [extracellular space] ⇌ Urea [cytosol] | several | - | WP_010518173.1 | -
Uridine transport in via proton symport | H+ [extracellular space] + Uridine [extracellular space] → H+ [cytosol] + Uridine [cytosol] | several | - | WP_010518313.1 | -
Xanthine reversible transport | Xanthine [extracellular space] ⇌ Xanthine [cytosol] | several | - | - | -

Subsystem: Transport, extracellular